Novobiocin biosynthesis - Agromyces mangrovi Wang et al. 2018
KEGG pathway amav00401
Organism: Agromyces mangrovi Wang et al. 2018 (Prokaryotes > Bacteria > Actinomycetota > Agromyces)
Projected from a reference pathway through KEGG orthologs, so not all of it need apply to this organism.
Class: Metabolism > Biosynthesis of other secondary metabolites

Reactions:
- L-Tyrosine <=> 3-(4-Hydroxyphenyl)pyruvate. L-Tyrosine + 2-Oxoglutarate <=> 3-(4-Hydroxyphenyl)pyruvate + L-Glutamate (R00734, EC 2.6.1.1, 2.6.1.9). Catalysed by aspartate aminotransferase: GCM10025877_20710; histidinol-phosphate aminotransferase: pat (GCM10025877_15100), hisC (GCM10025877_30320); aspartate aminotransferase: GCM10025877_15220.
- Prephenate => 3-(4-Hydroxyphenyl)pyruvate. Prephenate + NAD+ <=> 3-(4-Hydroxyphenyl)pyruvate + CO2 + NADH + H+ (R01728, EC 1.3.1.12). Catalysed by prephenate dehydrogenase: GCM10025877_30800.
